Oxidative phosphorylation - Barnesiella viscericola
KEGG pathway bvs00190
Organism: Barnesiella viscericola (Prokaryotes > Bacteria > Bacteroidota > Barnesiella)
Projected from a reference pathway through KEGG orthologs, so not all of it need apply to this organism.
Only part of this genome's gene assignments is listed here.
Class: Metabolism > Energy metabolism

Reactions
  Succinate + Quinone => Fumarate + Hydroquinone. Quinone + Succinate <=> Hydroquinone + Fumarate (R02164, EC 1.3.5.1). Catalysed by succinate dehydrogenase flavoprotein subunit: sdhA (BARVI_07655); succinate dehydrogenase iron-sulfur subunit: BARVI_07650; succinate dehydrogenase cytochrome b subunit: BARVI_07660.
  Ubiquinone + NADH + H+ => Ubiquinol + NAD+. Ubiquinone + NADH + H+ + 4 H+ <=> Ubiquinol + NAD+ + 4 H+ (R11945, EC 7.1.1.2). Catalysed by NADH-quinone oxidoreductase subunit A: BARVI_09905; NADH-quinone oxidoreductase subunit B: BARVI_09910; NADH-quinone oxidoreductase subunit H: BARVI_09920; NADH-quinone oxidoreductase subunit I: BARVI_09965; NADH-quinone oxidoreductase subunit J: BARVI_09970; NADH-quinone oxidoreductase subunit K: BARVI_09975; NADH-quinone oxidoreductase subunit L: BARVI_09980; NADH-quinone oxidoreductase subunit M: BARVI_09985; NADH-quinone oxidoreductase subunit N: BARVI_09990; NADH-quinone oxidoreductase subunit C/D: BARVI_09915.

Other genes on the map
  BARVI_06245: cytochrome C oxidase subunit II [K00425; EC 7.1.1.7]
  BARVI_06250: cytochrome C oxidase assembly protein [K00426; EC 7.1.1.7]
  BARVI_00690: polyphosphate kinase [K00937; EC 2.7.4.1]
  BARVI_09945: ATP synthase subunit B [K02109]
  BARVI_09955: F0F1 ATP synthase subunit alpha [K02111; EC 7.1.2.2, 7.2.2.1]
  BARVI_09925: F0F1 ATP synthase subunit beta [K02112; EC 7.1.2.2, 7.2.2.1]
  BARVI_03390: NADH dehydrogenase [K03885; EC 1.6.5.9]

Modules complete in this genome
  F-type ATPase, prokaryotes and chloroplasts (M00157)
